Multi-process regulation > phosphatidylinositol and inositol phosphate system > biosynthesis > inositol phosphate kinase activities > bifunctional inositol pyrophosphate kinase and phosphatase (VIP)
Malus domestica, MapMan bin assignment (PLAZA 5.0)

Identifier: 27.5.1.5.5
Parent bin: Multi-process regulation > phosphatidylinositol and inositol phosphate system > biosynthesis > inositol phosphate kinase activities

Genes assigned to this bin (1):
- MD17G1046500
